# BnaA02g22560D targets (part 1 of 2)

Organism: Brassica napus
Source: PlantRegMap
Method: promoter motif matches that lie in conserved elements or pass the FunTFBS conservation filter

Targets with a functional binding site (FunTFBS) (2145):
BnaA01g00810D, BnaA01g01810D, BnaA01g02160D, BnaA01g02440D, BnaA01g02450D, BnaA01g02640D, BnaA01g02800D, BnaA01g02860D, BnaA01g02930D, BnaA01g03050D, BnaA01g03380D, BnaA01g04030D, BnaA01g04040D, BnaA01g04280D, BnaA01g04530D, BnaA01g04770D, BnaA01g04840D, BnaA01g05040D, BNAA01G05730D, BnaA01g06280D, BnaA01g06590D, BnaA01g07180D, BnaA01g07320D, BnaA01g07330D, BnaA01g08300D,
BnaA01g08640D, BnaA01g09150D, BnaA01g09250D, BnaA01g09260D, BnaA01g09810D, BnaA01g11200D, BnaA01g11360D, BnaA01g11370D, BnaA01g12470D, BnaA01g12560D, BnaA01g13210D, BnaA01g13330D, BnaA01g13730D, BnaA01g14540D, BnaA01g15160D, BnaA01g15390D, BnaA01g15410D, BnaA01g15760D, BnaA01g15960D, BnaA01g17290D, BnaA01g17600D, BnaA01g17700D, BnaA01g17960D, BnaA01g17980D, BnaA01g17990D,
BnaA01g18680D, BnaA01g18700D, BnaA01g18890D, BnaA01g19150D, BnaA01g19220D, BnaA01g19680D, BnaA01g19970D, BnaA01g20380D, BnaA01g20500D, BnaA01g21170D, BnaA01g21860D, BnaA01g22680D, BnaA01g24190D, BnaA01g24280D, BnaA01g24850D, BnaA01g25030D, BnaA01g25060D, BnaA01g25390D, BnaA01g25720D, BnaA01g25910D, BnaA01g26190D, BnaA01g26480D, BnaA01g26750D, BnaA01g26780D, BnaA01g26790D,
BnaA01g27280D, BnaA01g28350D, BnaA01g30550D, BnaA01g30580D, BnaA01g30990D, BnaA01g31160D, BnaA01g31510D, BnaA01g32000D, BnaA01g32060D, BnaA01g32290D, BnaA01g32300D, BnaA01g32350D, BnaA01g32910D, BnaA01g33310D, BnaA01g33520D, BnaA01g34440D, BnaA01g35070D, BnaA01g36990D, BnaA01g37160D, BnaA01g37340D, BnaA02g00810D, BnaA02g01330D, BnaA02g01540D, BnaA02g01830D, BnaA02g02820D,
BnaA02g03120D, BnaA02g03500D, BnaA02g04500D, BnaA02g04830D, BnaA02g04840D, BnaA02g05110D, BnaA02g05130D, BnaA02g05540D, BnaA02g06190D, BnaA02g06330D, BnaA02g06340D, BnaA02g06970D, BnaA02g07020D, BnaA02g08150D, BnaA02g08240D, BnaA02g08920D, BnaA02g09870D, BnaA02g10280D, BnaA02g10830D, BnaA02g11280D, BnaA02g11290D, BnaA02g11300D, BnaA02g11740D, BnaA02g14040D, BnaA02g14770D,
BnaA02g14830D, BnaA02g14930D, BnaA02g15050D, BnaA02g15350D, BnaA02g16450D, BnaA02g17230D, BnaA02g18770D, BnaA02g19540D, BnaA02g19640D, BnaA02g19940D, BnaA02g21510D, BnaA02g23030D, BnaA02g23200D, BnaA02g24970D, BnaA02g26360D, BnaA02g28050D, BnaA02g28060D, BnaA02g28080D, BnaA02g28850D, BnaA02g29100D, BnaA02g29450D, BnaA02g29820D, BnaA02g30230D, BnaA02g30310D, BnaA02g30790D,
BnaA02g30810D, BnaA02g31010D, BnaA02g31550D, BnaA02g33000D, BnaA02g33540D, BnaA02g33920D, BnaA02g34040D, BnaA02g34210D, BnaA02g36320D, BnaA02g36430D, BnaA03g01310D, BnaA03g01320D, BnaA03g01850D, BnaA03g01980D, BnaA03g02350D, BnaA03g02700D, BnaA03g02730D, BnaA03g02740D, BnaA03g03020D, BnaA03g03070D, BnaA03g03080D, BNAA03G04060D, BnaA03g04300D, BnaA03g04650D, BnaA03g05310D,
BnaA03g05800D, BnaA03g06240D, BnaA03g06720D, BnaA03g06770D, BnaA03g07060D, BnaA03g07070D, BnaA03g07120D, BnaA03g07140D, BnaA03g07510D, BnaA03g07990D, BnaA03g08480D, BnaA03g09400D, BnaA03g09500D, BnaA03g09580D, BnaA03g10650D, BnaA03g11090D, BnaA03g11790D, BnaA03g12250D, BnaA03g12670D, BnaA03g12880D, BnaA03g12890D, BnaA03g13490D, BnaA03g13980D, BnaA03g15820D, BnaA03g16430D,
BnaA03g17460D, BnaA03g17680D, BnaA03g17850D, BnaA03g17980D, BnaA03g17990D, BnaA03g18310D, BnaA03g18540D, BnaA03g18640D, BnaA03g20560D, BnaA03g20710D, BnaA03g21600D, BnaA03g21610D, BnaA03g21620D, BnaA03g21720D, BnaA03g22350D, BnaA03g22400D, BnaA03g22600D, BnaA03g22800D, BnaA03g22860D, BnaA03g22970D, BnaA03g23030D, BnaA03g23700D, BnaA03g23950D, BnaA03g24240D, BnaA03g26200D,
BnaA03g26580D, BnaA03g27370D, BnaA03g27430D, BnaA03g28090D, BnaA03g28620D, BnaA03g28670D, BnaA03g29410D, BnaA03g29670D, BnaA03g30070D, BnaA03g30420D, BnaA03g30570D, BnaA03g31180D, BnaA03g31340D, BnaA03g31840D, BnaA03g31900D, BnaA03g31960D, BnaA03g32270D, BnaA03g32440D, BnaA03g32750D, BnaA03g32760D, BnaA03g33800D, BnaA03g34020D, BnaA03g34850D, BnaA03g35090D, BnaA03g35410D,
BnaA03g35500D, BnaA03g35530D, BnaA03g36030D, BnaA03g36040D, BnaA03g36100D, BnaA03g38930D, BnaA03g39730D, BnaA03g39760D, BnaA03g40120D, BnaA03g40320D, BnaA03g40760D, BnaA03g40770D, BnaA03g40890D, BNAA03G41150D, BnaA03g41410D, BnaA03g41690D, BnaA03g41770D, BnaA03g42890D, BnaA03g42900D, BnaA03g43340D, BnaA03g44650D, BnaA03g46990D, BnaA03g47450D, BnaA03g47490D, BnaA03g47500D,
BnaA03g47560D, BnaA03g49360D, BnaA03g49710D, BnaA03g50010D, BnaA03g50530D, BnaA03g50800D, BnaA03g50990D, BnaA03g51220D, BnaA03g51910D, BnaA03g52670D, BnaA03g52840D, BnaA03g52870D, BnaA03g54540D, BnaA03g54880D, BnaA03g55010D, BnaA03g55790D, BnaA03g55910D, BnaA03g56070D, BnaA03g57980D, BnaA03g58190D, BnaA03g59530D, BnaA03g60080D, BnaA03g60570D, BnaA04g00360D, BnaA04g00370D,
BnaA04g00650D, BnaA04g00770D, BnaA04g01900D, BnaA04g02330D, BnaA04g02520D, BnaA04g03010D, BnaA04g03520D, BnaA04g04310D, BnaA04g05380D, BnaA04g05680D, BnaA04g06230D, BnaA04g06390D, BnaA04g06590D, BnaA04g06670D, BnaA04g07080D, BnaA04g07180D, BnaA04g07390D, BnaA04g07440D, BnaA04g09480D, BnaA04g10140D, BnaA04g11910D, BnaA04g11920D, BnaA04g11950D, BnaA04g12390D, BnaA04g12400D,
BnaA04g12610D, BnaA04g12620D, BnaA04g13080D, BnaA04g13490D, BnaA04g14940D, BnaA04g15100D, BnaA04g15200D, BnaA04g16630D, BnaA04g17340D, BnaA04g17550D, BnaA04g17590D, BnaA04g17630D, BnaA04g18570D, BnaA04g18840D, BnaA04g19080D, BnaA04g19110D, BnaA04g19460D, BnaA04g19850D, BnaA04g20930D, BnaA04g20960D, BnaA04g21250D, BnaA04g21270D, BnaA04g21660D, BnaA04g22050D, BnaA04g22110D,
BnaA04g22120D, BnaA04g22970D, BnaA04g23290D, BnaA04g23780D, BnaA04g24240D, BnaA04g24570D, BnaA04g25970D, BnaA04g26030D, BnaA04g27720D, BnaA04g27740D, BnaA04g28020D, BnaA04g28080D, BnaA04g28090D, BnaA04g28750D, BnaA04g28970D, BnaA05g00550D, BnaA05g01230D, BnaA05g01640D, BnaA05g01670D, BnaA05g02200D, BnaA05g02750D, BnaA05g03620D, BnaA05g03810D, BnaA05g04840D, BnaA05g05090D,
BnaA05g05420D, BnaA05g05450D, BnaA05g05600D, BnaA05g05840D, BnaA05g06050D, BnaA05g06350D, BnaA05g06360D, BnaA05g07120D, BnaA05g07500D, BnaA05g08120D, BnaA05g08240D, BnaA05g08960D, BnaA05g10060D, BnaA05g10290D, BnaA05g10300D, BnaA05g10560D, BnaA05g11110D, BnaA05g11190D, BnaA05g11400D, BnaA05g11900D, BnaA05g12930D, BnaA05g13230D, BNAA05G13480D, BnaA05g13520D, BnaA05g13900D,
BnaA05g13960D, BnaA05g15090D, BnaA05g15260D, BnaA05g15290D, BnaA05g16610D, BnaA05g16740D, BnaA05g17160D, BnaA05g17200D, BnaA05g18580D, BnaA05g19310D, BnaA05g19810D, BnaA05g19930D, BnaA05g21410D, BnaA05g21420D, BnaA05g21720D, BnaA05g21790D, BnaA05g21800D, BnaA05g22660D, BnaA05g23820D, BnaA05g24210D, BnaA05g24520D, BnaA05g25020D, BnaA05g26040D, BnaA05g26690D, BnaA05g26700D,
BnaA05g26950D, BnaA05g27650D, BnaA05g28020D, BnaA05g28030D, BnaA05g28820D, BnaA05g28830D, BnaA05g28890D, BnaA05g28990D, BnaA05g29860D, BnaA05g29890D, BnaA05g30070D, BnaA05g30690D, BnaA05g31140D, BnaA05g31390D, BnaA05g32160D, BnaA05g32460D, BnaA05g32470D, BnaA05g32950D, BnaA05g33380D, BnaA05g34680D, BnaA05g34740D, BnaA05g34950D, BNAA05G35110D, BnaA05g35710D, BnaA05g36200D,
BnaA05g36370D, BnaA05g36640D, BnaA05g36790D, BnaA06g00110D, BnaA06g00120D, BnaA06g00460D, BnaA06g00530D, BnaA06g00730D, BnaA06g01360D, BnaA06g01850D, BnaA06g01900D, BnaA06g02020D, BnaA06g02180D, BnaA06g02870D, BnaA06g03230D, BnaA06g03860D, BnaA06g04200D, BnaA06g05070D, BnaA06g05090D, BnaA06g05560D, BnaA06g05580D, BnaA06g06040D, BnaA06g06660D, BnaA06g06860D, BnaA06g07040D,
BnaA06g07940D, BnaA06g08320D, BnaA06g08380D, BnaA06g08480D, BnaA06g08720D, BnaA06g08830D, BnaA06g09090D, BnaA06g09100D, BnaA06g09140D, BnaA06g09720D, BnaA06g10520D, BnaA06g11020D, BnaA06g11620D, BnaA06g12630D, BnaA06g12670D, BnaA06g13300D, BnaA06g14840D, BnaA06g15660D, BnaA06g15670D, BnaA06g16520D, BnaA06g16900D, BnaA06g17050D, BnaA06g17280D, BnaA06g17460D, BnaA06g18900D,
BnaA06g20760D, BnaA06g20790D, BnaA06g21080D, BnaA06g21280D, BnaA06g23090D, BnaA06g23100D, BnaA06g23220D, BnaA06g24320D, BNAA06G24880D, BnaA06g24990D, BnaA06g25010D, BnaA06g25040D, BnaA06g25180D, BnaA06g25280D, BnaA06g25520D, BNAA06G25850D, BnaA06g26250D, BnaA06g26970D, BnaA06g27940D, BnaA06g28140D, BnaA06g28160D, BnaA06g28690D, BnaA06g28820D, BnaA06g28830D, BnaA06g28870D,
BnaA06g29110D, BnaA06g29140D, BnaA06g29920D, BnaA06g29960D, BnaA06g29970D, BnaA06g30080D, BnaA06g30590D, BnaA06g30610D, BnaA06g30910D, BnaA06g31340D, BnaA06g31520D, BnaA06g32180D, BnaA06g32510D, BnaA06g32750D, BnaA06g33440D, BnaA06g33660D, BnaA06g34170D, BnaA06g34350D, BnaA06g34670D, BnaA06g34680D, BnaA06g35020D, BnaA06g36000D, BnaA06g36120D, BnaA06g36130D, BnaA06g36700D,
BnaA06g36840D, BnaA06g36940D, BnaA06g38260D, BnaA06g39070D, BnaA06g39230D, BnaA06g39770D, BnaA06g40230D, BnaA06g40740D, BnaA07g00380D, BnaA07g01510D, BnaA07g02320D, BnaA07g03320D, BnaA07g03680D, BnaA07g04010D, BnaA07g04230D, BnaA07g04690D, BnaA07g05190D, BnaA07g06450D, BnaA07g07100D, BnaA07g07990D, BnaA07g08440D, BnaA07g08800D, BNAA07G09370D, BnaA07g11190D, BnaA07g11250D,
BnaA07g11840D, BnaA07g11930D, BnaA07g12010D, BnaA07g12030D, BnaA07g12040D, BnaA07g13260D, BnaA07g14100D, BnaA07g17440D, BnaA07g17950D, BnaA07g18350D, BnaA07g18690D, BnaA07g19060D, BnaA07g19070D, BnaA07g19230D, BnaA07g19630D, BnaA07g19650D, BnaA07g19660D, BnaA07g19670D, BnaA07g20500D, BnaA07g20520D, BnaA07g20920D, BnaA07g21470D, BnaA07g22050D, BnaA07g22640D, BnaA07g22690D,
BnaA07g25560D, BnaA07g26050D, BnaA07g26320D, BnaA07g26330D, BnaA07g27710D, BnaA07g28210D, BnaA07g28360D, BnaA07g29660D, BnaA07g30680D, BnaA07g31220D, BnaA07g31960D, BnaA07g32010D, BnaA07g32110D, BnaA07g32410D, BnaA07g32480D, BnaA07g32870D, BnaA07g33100D, BnaA07g33370D, BnaA07g34160D, BnaA07g34230D, BnaA07g35230D, BnaA07g35240D, BnaA07g35300D, BnaA07g35490D, BnaA07g35500D,
BnaA07g35730D, BnaA07g36140D, BnaA07g36260D, BnaA07g36310D, BnaA07g36320D, BnaA07g36770D, BnaA07g37640D, BnaA07g38100D, BnaA07g38240D, BnaA07g39240D, BnaA08g00040D, BnaA08g00050D, BnaA08g00100D, BnaA08g00880D, BNAA08G01890D, BnaA08g01960D, BnaA08g02410D, BnaA08g02420D, BnaA08g04140D, BnaA08g04840D, BnaA08g05200D, BnaA08g05560D, BnaA08g08100D, BnaA08g09120D, BnaA08g09530D,
BnaA08g10290D, BnaA08g10990D, BnaA08g11610D, BnaA08g11780D, BnaA08g12630D, BNAA08G13090D, BnaA08g13270D, BnaA08g13440D, BnaA08g13700D, BNAA08G13800D, BnaA08g13900D, BnaA08g14820D, BnaA08g15770D, BnaA08g15810D, BnaA08g15970D, BnaA08g16320D, BnaA08g16720D, BnaA08g18000D, BnaA08g18380D, BnaA08g19000D, BnaA08g19560D, BnaA08g19710D, BnaA08g19870D, BnaA08g20340D, BnaA08g20380D,
BnaA08g20440D, BnaA08g21810D, BnaA08g22050D, BnaA08g22260D, BnaA08g23100D, BNAA08G23180D, BnaA08g24640D, BnaA08g25550D, BnaA08g25830D, BnaA08g25870D, BnaA08g25880D, BnaA08g26520D, BnaA08g27220D, BnaA08g27340D, BnaA08g27350D, BnaA08g27510D, BnaA08g27720D, BnaA08g27970D, BnaA08g28660D, BnaA08g28760D, BnaA08g28990D, BnaA08g29940D, BnaA08g30470D, BnaA08g30500D, BnaA08g30870D,
BNAA08G31220D, BnaA08g31400D, BnaA09g00580D, BnaA09g00690D, BNAA09G01150D, BnaA09g02000D, BnaA09g02270D, BnaA09g02280D, BnaA09g02960D, BnaA09g04310D, BnaA09g04560D, BnaA09g04850D, BnaA09g05160D, BnaA09g05170D, BnaA09g05260D, BnaA09g05460D, BnaA09g05700D, BnaA09g05750D, BnaA09g06070D, BnaA09g06780D, BnaA09g07110D, BnaA09g07510D, BnaA09g07540D, BnaA09g08490D, BnaA09g08910D,
BnaA09g11970D, BnaA09g12590D, BnaA09g12660D, BnaA09g12680D, BnaA09g14560D, BnaA09g14800D, BnaA09g15220D, BnaA09g15500D, BnaA09g16220D, BnaA09g16290D, BnaA09g17590D, BnaA09g17600D, BnaA09g17890D, BnaA09g17920D, BnaA09g18250D, BNAA09G18520D, BnaA09g18910D, BnaA09g19150D, BnaA09g20500D, BnaA09g20890D, BnaA09g23120D, BnaA09g23360D, BnaA09g24740D, BnaA09g25210D, BnaA09g25290D,
BnaA09g26290D, BNAA09G26300D, BnaA09g26520D, BnaA09g27300D, BnaA09g27800D, BnaA09g28190D, BnaA09g28670D, BnaA09g29210D, BnaA09g29460D, BnaA09g29940D, BnaA09g31270D, BnaA09g31400D, BnaA09g31700D, BnaA09g32600D, BnaA09g32660D, BnaA09g32880D, BnaA09g33390D, BnaA09g33830D, BnaA09g33840D, BnaA09g34700D, BnaA09g34790D, BnaA09g34800D, BnaA09g35210D, BnaA09g35330D, BnaA09g35490D,
BnaA09g36870D, BnaA09g37290D, BnaA09g37710D, BnaA09g38460D, BnaA09g38530D, BnaA09g39270D, BnaA09g39640D, BnaA09g39750D, BnaA09g40160D, BnaA09g40250D, BnaA09g40670D, BnaA09g41010D, BnaA09g41600D, BnaA09g42220D, BnaA09g42230D, BnaA09g42980D, BnaA09g43320D, BnaA09g43440D, BnaA09g43880D, BnaA09g43900D, BnaA09g44360D, BnaA09g44510D, BnaA09g44520D, BnaA09g44800D, BnaA09g44950D,
BnaA09g45150D, BnaA09g45330D, BnaA09g45900D, BnaA09g47800D, BnaA09g48960D, BnaA09g49180D, BnaA09g49250D, BnaA09g49550D, BnaA09g49980D, BnaA09g50720D, BnaA09g50730D, BnaA09g50890D, BnaA09g50930D, BnaA09g50980D, BnaA09g51150D, BnaA09g51270D, BnaA09g52470D, BnaA09g52610D, BnaA09g52830D, BnaA09g53310D, BnaA09g53960D, BnaA09g54450D, BNAA09G54510D, BnaA09g54920D, BnaA09g55200D,
BnaA09g55950D, BnaA09g56510D, BnaA09g56570D, BnaA09g56710D, BnaA09g56810D, BnaA09g57000D, BnaA10g01460D, BnaA10g02270D, BnaA10g02770D, BnaA10g02780D, BnaA10g02980D, BnaA10g03340D, BnaA10g03350D, BnaA10g03480D, BnaA10g03550D, BnaA10g03880D, BnaA10g03890D, BnaA10g04150D, BnaA10g06440D, BnaA10g07400D, BnaA10g07410D, BnaA10g07420D, BnaA10g08340D, BnaA10g09230D, BnaA10g10130D,
BnaA10g10280D, BnaA10g10290D, BnaA10g10820D, BnaA10g10830D, BnaA10g10980D, BnaA10g11100D, BnaA10g11870D, BnaA10g11930D, BnaA10g12030D, BnaA10g12040D, BnaA10g12520D, BnaA10g14040D, BnaA10g14440D, BnaA10g14540D, BnaA10g14550D, BnaA10g14860D, BnaA10g15080D, BnaA10g15300D, BnaA10g15960D, BnaA10g15980D, BnaA10g16060D, BnaA10g16390D, BnaA10g16510D, BNAA10G17160D, BnaA10g18440D,
BnaA10g20370D, BnaA10g20380D, BnaA10g20390D, BnaA10g21060D, BnaA10g21130D, BnaA10g21160D, BnaA10g21420D, BnaA10g21590D, BnaA10g21610D, BnaA10g21830D, BnaA10g21890D, BnaA10g21950D, BnaA10g22090D, BnaA10g22450D, BnaA10g22560D, BnaA10g22910D, BnaA10g22920D, BnaA10g23220D, BnaA10g23250D, BnaA10g23260D, BnaA10g23340D, BnaA10g23350D, BnaA10g23620D, BnaA10g23750D, BnaA10g24870D,
BnaA10g24880D, BnaA10g24890D, BnaA10g24930D, BnaA10g25020D, BnaA10g25030D, BnaA10g25170D, BnaA10g25180D, BnaA10g25510D, BnaA10g25650D, BnaA10g26230D, BnaA10g26650D, BnaA10g26920D, BnaA10g27050D, BnaA10g27280D, BnaA10g27750D, BnaA10g27770D, BnaA10g27950D, BnaA10g28400D, BnaA10g28410D, BnaA10g29130D, BnaAnng00790D, BnaAnng00840D, BnaAnng01090D, BnaAnng01350D, BnaAnng01360D,
BnaAnng01420D, BnaAnng02010D, BnaAnng02190D, BnaAnng02440D, BnaAnng03830D, BnaAnng04410D, BnaAnng04700D, BnaAnng04830D, BnaAnng04840D, BnaAnng05050D, BnaAnng05120D, BnaAnng05130D, BnaAnng05840D, BnaAnng06280D, BnaAnng06290D, BnaAnng06610D, BnaAnng06730D, BnaAnng07530D, BnaAnng07650D, BnaAnng08510D, BnaAnng08870D, BnaAnng09570D, BnaAnng10540D, BnaAnng11150D, BnaAnng11430D,
BnaAnng11490D, BnaAnng12110D, BnaAnng12610D, BnaAnng13410D, BnaAnng14130D, BnaAnng15660D, BnaAnng16280D, BnaAnng16350D, BnaAnng16380D, BnaAnng16430D, BnaAnng16440D, BnaAnng16460D, BnaAnng16580D, BnaAnng16960D, BnaAnng17250D, BnaAnng17840D, BnaAnng17850D, BnaAnng19810D, BnaAnng20140D, BnaAnng20290D, BnaAnng21410D, BnaAnng21660D, BnaAnng22630D, BnaAnng23240D, BnaAnng23450D,
BnaAnng24320D, BnaAnng24610D, BnaAnng24710D, BnaAnng24720D, BnaAnng25410D, BnaAnng25900D, BnaAnng26230D, BnaAnng26260D, BnaAnng27060D, BnaAnng27620D, BnaAnng27870D, BnaAnng28190D, BNAANNG28430D, BnaAnng29420D, BnaAnng29430D, BnaAnng29510D, BnaAnng31390D, BnaAnng32080D, BnaAnng32820D, BnaAnng33460D, BnaAnng33630D, BnaAnng34580D, BnaAnng34990D, BnaAnng35000D, BnaAnng35200D,
BnaAnng36010D, BnaAnng36180D, BnaAnng36400D, BnaAnng36670D, BnaAnng37120D, BnaAnng37210D, BnaAnng37770D, BnaAnng39340D, BnaAnng40810D, BnaAnng41500D, BnaAnng41530D, BnaC01g00610D, BnaC01g01260D, BnaC01g02050D, BnaC01g02100D, BnaC01g02430D, BnaC01g02940D, BnaC01g03270D, BnaC01g03690D, BnaC01g03710D, BnaC01g04190D, BnaC01g05330D, BnaC01g05340D, BnaC01g06020D, BnaC01g06130D,
BnaC01g06300D, BnaC01g06310D, BnaC01g06380D, BnaC01g07220D, BnaC01g07380D, BnaC01g07650D, BnaC01g07660D, BnaC01g07910D, BnaC01g08440D, BnaC01g09980D, BnaC01g10190D, BnaC01g10860D, BnaC01g12300D, BnaC01g12700D, BnaC01g13490D, BnaC01g14350D, BnaC01g15460D, BnaC01g16140D, BnaC01g16650D, BnaC01g16700D, BnaC01g17490D, BnaC01g17920D, BNAC01G18310D, BnaC01g18350D, BnaC01g20060D,
BnaC01g20250D, BnaC01g21050D, BNAC01G21240D, BnaC01g22070D, BnaC01g22200D, BnaC01g22400D, BnaC01g23130D, BnaC01g24700D, BnaC01g24790D, BnaC01g25200D, BnaC01g25220D, BnaC01g25380D, BnaC01g25410D, BnaC01g25670D, BnaC01g26140D, BnaC01g26150D, BnaC01g26270D, BnaC01g26440D, BnaC01g26590D, BnaC01g26660D, BnaC01g29560D, BnaC01g29740D, BnaC01g30070D, BnaC01g30680D, BnaC01g31190D
